Organism: Fragaria vesca
Source: MapMan bin assignment (PLAZA 5.0)

Regulator (1):
FvH4_4g16910

Co-regulator (1):
FvH4_7g22390

BHLH-Ib-class regulator (2):
FvH4_2g11650, FvH4_7g03950

MapMan bin: Nutrient uptake > metal homeostasis > copper > regulation
Identifier: 25.4.3.1
Parent bin: Nutrient uptake > metal homeostasis > copper
Child terms with annotated genes: Nutrient uptake > metal homeostasis > copper > regulation > copper homeostasis regulator (SPL7) (1); Nutrient uptake > metal homeostasis > copper > regulation > copper homeostasis co-regulator (KIN17) (1); Nutrient uptake > metal homeostasis > copper > regulation > bHLH-Ib-class iron/copper homeostasis regulator (2)
